Folate biosynthesis in Acidisoma PAMC 29798

Genome GCF_030252425.1 (Alphaproteobacteria); 5 of 9 orthologous groups present.

- FolE, GTP cyclohydrolase I (COG0302; EC 3.5.4.16): QP803_RS18420 (WP_284944940.1, 208 aa)
- FolB, Dihydroneopterin aldolase (COG1539; EC 4.1.2.25): QP803_RS01115 (WP_284945844.1, 140 aa)
- FolK, 7,8-dihydro-6-hydroxymethylpterin-pyrophosphokinase (COG0801; EC 2.7.6.3): QP803_RS13360 (WP_284943961.1, 168 aa)
- FolP, Dihydropteroate synthase (COG0294; EC 2.5.1.15): QP803_RS09695 (WP_284947560.1, 275 aa)
- FolC, Folylpolyglutamate synthase/Dihydrofolate synthase (COG0285; EC 6.3.2.12;EC 6.3.2.17): QP803_RS15415 (WP_284944362.1, 434 aa)
Not found in this genome: FolE2 (COG1469), NIF3 (COG0327), PhoA (COG1785), FolA (COG0262)
